CMP-3-deoxy-D-manno-octulosonate biosynthesis in Flavobacterium frigoris

Class: Nucleotide-sugar biosynthesis. Proteins placed by automatic annotation (unreviewed entries).

Sub-pathway: CMP-3-deoxy-D-manno-octulosonate from 3-deoxy-D-manno-octulosonate and CTP
Step 1 of 1: 3-deoxy-manno-octulosonate cytidylyltransferase (EC 2.7.7.38). Genes: kdsB (SAMN05444355_106171, A0A1H9L368)
  3-deoxy-alpha-D-manno-oct-2-ulosonate + CTP = CMP-3-deoxy-beta-D-manno-octulosonate + diphosphate [RHEA:23448]
